# Two-component system - Microbacterium rhizosphaerae
KEGG pathway mrg02020
Organism: Microbacterium rhizosphaerae (Prokaryotes > Bacteria > Actinomycetota > Microbacterium)
Genes are placed on KEGG's reference pathway by orthology. The organism may not use every step.
Class: Environmental Information Processing > Signal transduction

## Interactions and regulation (reference wiring, genes placed by orthology)
  Orthophosphate is linked to SM116_13895 [senX3] (relation type not given).
  SM116_13895 [senX3] activates SM116_13890 [regX3] by phosphorylation.
  SM116_13890 [regX3] induces expression of SM116_13970 [pstS] and SM116_13895 [senX3].
  Potassium cation activates SM116_00990 [kdpD].
  SM116_00990 [kdpD] activates SM116_00995 [kdpE] by phosphorylation.
  SM116_00995 [kdpE] induces expression of kdpA, kdpB and kdpC.
  SM116_01465 [desK] activates SM116_01460 [desR] by phosphorylation.
  CO is linked to SM116_10925 [devS] (relation type not given).
  SM116_10925 [devS] activates SM116_10790 [devR] by phosphorylation.
  Nitric oxide is linked to SM116_10925 [devS] (relation type not given).
  mtrB activates mtrA by phosphorylation.
  mtrA induces expression of dnaA.

## Genes
  SM116_13895: ATP-binding protein [K07768; EC 2.7.13.3]
  SM116_13890: response regulator transcription factor [K07776]
  SM116_13970: phosphate ABC transporter substrate-binding protein PstS [K02040]
  SM116_00990: DUF4118 domain-containing protein [K07646; EC 2.7.13.3]
  SM116_00995: response regulator transcription factor [K07667]
  kdpA (SM116_00975): potassium-transporting ATPase subunit KdpA [K01546]
  kdpB (SM116_00980): potassium-transporting ATPase subunit KdpB [K01547; EC 7.2.2.6]
  kdpC (SM116_00985): potassium-transporting ATPase subunit KdpC [K01548]
  SM116_10180: COX15/CtaA family protein [K02259; EC 1.17.99.9]
  SM116_11600: trypsin-like peptidase domain-containing protein [K08372; EC 3.4.21.-]
  mtrB (SM116_06060): MtrAB system histidine kinase MtrB [K07654; EC 2.7.13.3]
  mtrA (SM116_06055): MtrAB system response regulator MtrA [K07670]
  dnaA (SM116_01350): chromosomal replication initiator protein DnaA [K02313]
  SM116_00745: M15 family metallopeptidase [K07260; EC 3.4.17.14]
  SM116_10015: CoA ester lyase [K01644; EC 4.1.3.34]
  SM116_13815: CoA ester lyase [K01644; EC 4.1.3.34]
  SM116_02535: NADP-dependent malic enzyme [K00027; EC 1.1.1.38]
  SM116_11365: response regulator transcription factor [K07685]
  SM116_18200: nitrate reductase subunit alpha [K00370; EC 1.7.5.1, 1.7.99.-]
  narH (SM116_18205): nitrate reductase subunit beta [K00371; EC 1.7.5.1, 1.7.99.-]
  narI (SM116_18215): respiratory nitrate reductase subunit gamma [K00374; EC 1.7.5.1, 1.7.99.-]
  narJ (SM116_18210): nitrate reductase molybdenum cofactor assembly chaperone [K00373]
  SM116_01465: sensor histidine kinase [K07778; EC 2.7.13.3]
  SM116_01460: response regulator transcription factor [K07693]
  SM116_10925: GAF domain-containing protein [K07682; EC 2.7.13.3]
  SM116_10790: response regulator transcription factor [K07695]
  SM116_11385: hypothetical protein [K02651]
  SM116_14130: TadA family conjugal transfer-associated ATPase [K02283; EC 7.4.2.8]
  SM116_11395: type II secretion system F family protein [K12510]
  SM116_14125: pilus assembly protein TadB [K12510]
  SM116_11390: type II secretion system F family protein [K12511]
  SM116_07335: glutamine synthetase family protein [K01915; EC 6.3.1.2]
  SM116_09170: glutamine synthetase family protein [K01915; EC 6.3.1.2]
  glnA (SM116_09200): type I glutamate--ammonia ligase [K01915; EC 6.3.1.2]
  SM116_10990: thiolase family protein [K00626; EC 2.3.1.9]
  SM116_11240: acetyl-CoA C-acetyltransferase [K00626; EC 2.3.1.9]
  SM116_13425: cation:dicarboxylase symporter family transporter [K11103]
  SM116_14655: cytochrome ubiquinol oxidase subunit I [K00425; EC 7.1.1.7]
  cydB (SM116_14650): cytochrome d ubiquinol oxidase subunit II [K00426; EC 7.1.1.7]
  SM116_00225: hypothetical protein [K25307; EC 3.1.3.48]
  SM116_01720: low molecular weight protein-tyrosine-phosphatase [K25307; EC 3.1.3.48]
  SM116_16955: cellulase family glycosylhydrolase [K01179; EC 3.2.1.4]
  SM116_05960: nucleotide sugar dehydrogenase [K02472; EC 1.1.1.336]
